Selenocysteinyl-tRNA(Sec) biosynthesis in Metamycoplasma phocicerebrale

Class: Aminoacyl-tRNA biosynthesis. Proteins placed by automatic annotation (unreviewed entries).

Sub-pathway: L-seryl-tRNA(Sec) from L-serine and tRNA(Sec)
Step 1 of 1: serine--tRNA ligase (EC 6.1.1.11). Genes: serS (DMC14_002805, A0A3Q9VBV0)
  tRNA(Ser) + L-serine + ATP = L-seryl-tRNA(Ser) + AMP + diphosphate + H(+) [RHEA:12292]
  tRNA(Sec) + L-serine + ATP = L-seryl-tRNA(Sec) + AMP + diphosphate + H(+) [RHEA:42580]
